Organism: Trichoderma longibrachiatum ATCC 18648. Proteins placed by automatic annotation (unreviewed entries).

Sub-pathway: 3,4-dihydroxybenzoate from 3-dehydroquinate
Step 1 of 2: 3-dehydroquinate dehydratase (EC 4.2.1.10). Genes: qutE (M440DRAFT_1384137, A0A2T4BU28)
  3-dehydroquinate = 3-dehydroshikimate + H2O [RHEA:21096]

Pathway: 3,4-dihydroxybenzoate biosynthesis (aromatic compound metabolism) in Trichoderma longibrachiatum ATCC 18648.
